UDP-α-D-galactofuranose biosynthesis

Organism: Lactococcus lactis 1064-C11
Source: Lactococcus_lactis_1064_C11_PGDB PathoLogic 1.0 (computationally predicted pathway/genome database)

Steps:
[UDP-α-D-galactose biosynthesis]
1. UDP-α-D-glucose <=> UDP-α-D-galactose (EC 5.1.3.2; UDPGLUCEPIM-RXN)
   enzyme: UDP-glucose 4-epimerase, encoded by galE (PPHIGDPK_01627)
2. UDP-α-D-galactose => UDP-α-D-galactofuranose (EC 5.4.99.9; GALPMUT-RXN)
   enzyme: UDP-galactopyranose mutase, encoded by glf (PPHIGDPK_01128)

Genes (2): galE, glf

Identifier: PWY-7622
Synonyms: UDP-galactofuranose biosynthesis
Pathway class: UDP-sugar Biosynthesis
Sub-pathways: UDP-α-D-galactose biosynthesis
Evidence: computational
